Organism: Brassica oleracea
Source: MapMan bin assignment (PLAZA 5.0)

Component BRCA2 (2):
BolC3t12595H, BolC6t36909H

Component BRCC36 (1):
BolC6t38065H

Component BRCC45 (1):
BolC4t24044H

Component RAD51 (2):
BolC3t13653H, BolC9t58396H

Component NBA1 (2):
BolC7t46387H, BolC1t00551H

MapMan bin: DNA damage response > homologous recombination repair (HR) > BRCC DNA-damage response complex
Identifier: 14.3.2
Parent bin: DNA damage response > homologous recombination repair (HR)
Child terms with annotated genes: DNA damage response > homologous recombination repair (HR) > BRCC DNA-damage response complex > component BRCA2 (2); DNA damage response > homologous recombination repair (HR) > BRCC DNA-damage response complex > component BRCC36 (1); DNA damage response > homologous recombination repair (HR) > BRCC DNA-damage response complex > component BRCC45 (1); DNA damage response > homologous recombination repair (HR) > BRCC DNA-damage response complex > component RAD51 (2); DNA damage response > homologous recombination repair (HR) > BRCC DNA-damage response complex > component NBA1 (2)
